# Nonribosomal peptide structures - Paraburkholderia ginsengisoli
KEGG pathway pgis01054
Organism: Paraburkholderia ginsengisoli (Prokaryotes > Bacteria > Betaproteobacteria > Paraburkholderia)
Genes are placed on KEGG's reference pathway by orthology. The organism may not use every step.
Class: Metabolism > Metabolism of terpenoids and polyketides

## Genes
* I6I06_06225: aspartate/glutamate racemase family protein [K01779; EC 5.1.1.13]
